MapMan bin: Solute transport > carrier-mediated transport > DMT superfamily > NST-TPT group > nucleotide sugar transporter (UTR6)
Species: Chenopodium quinoa
Database: MapMan bin assignment (PLAZA 5.0)
Identifier: 24.2.1.1.6
Parent bin: Solute transport > carrier-mediated transport > DMT superfamily > NST-TPT group

Genes assigned to this bin (2):
- AUR62030022
- AUR62002604
